Organism: Vigna unguiculata. Proteins placed by automatic annotation (unreviewed entries).

Sub-pathway: 1-deoxy-D-xylulose 5-phosphate from D-glyceraldehyde 3-phosphate and pyruvate
Step 1 of 1: 1-deoxy-D-xylulose-5-phosphate synthase (EC 2.2.1.7). Genes: DEO72_LG1g655 (A0A4D6KKS7), DEO72_LG2g697 (A0A4D6KQT1), DEO72_LG2g248 (A0A4D6KTD2), DEO72_LG2g744 (A0A4D6KUW3), DEO72_LG2g2308 (A0A4D6KV49), DEO72_LG11g3228 (A0A4D6NVB9)
  D-glyceraldehyde 3-phosphate + pyruvate + H(+) = 1-deoxy-D-xylulose 5-phosphate + CO2 [RHEA:12605]

Pathway: 1-deoxy-D-xylulose 5-phosphate biosynthesis (metabolic intermediate biosynthesis) in Vigna unguiculata.
